Nitrogen metabolism in Nocardiopsis chromatogenes YIM 90109
Subsystem of EMBL GEMs Nocardiopsis chromatogenes YIM 90109, a genome-scale metabolic model of Nocardiopsis chromatogenes YIM 90109. It holds 6 reactions and 9 genes.
The model file names no subsystems; reactions are grouped by the subsystem or pathway that their identifiers have in BiGG, VMH, KEGG or MetaCyc, so a group may be only a fragment of its pathway.

1. Agmatine deaminase, EC 3.5.3.12
   Agmatine + H2O => H+ + Ammonium + N-Carbamoylputrescine  (cytosol)

2. N-carbamoylputrescine amidohydrolase
   2 H+ + 2 H2O + N-Carbamoylputrescine => Bicarbonate + Ammonium + Putrescine  (cytosol)
   Genes: WP_017626017.1

3. Allantoinase, EC 3.5.2.5
   Allantoin + H2O => Allantoate + H+  (cytosol)
   Genes: WP_017625187.1 or WP_017626444.1 or WP_026123160.1

4. GLYCL 2, EC 2.1.2.10
   CO2 + 5,10-Methylenetetrahydrofolate + NADH + Ammonium => Glycine + NAD+ + 5,6,7,8-Tetrahydrofolate  (cytosol)
   Genes: WP_017624226.1 or WP_017626331.1

5. Carboxylic acid dissociation
   CO2 + H2O <=> Carbonic acid  (cytosol)
   Genes: WP_026123266.1 or WP_083939457.1

6. Ureidoglycolate hydrolase, EC 3.5.3.19
   2 H+ + H2O + (-)-Ureidoglycolate => CO2 + Glyoxylate + 2 Ammonium  (cytosol)
   Genes: WP_026123471.1

Genes: WP_017625187.1, WP_017626444.1, WP_026123160.1, WP_017626017.1, WP_017624226.1, WP_017626331.1, WP_026123266.1, WP_083939457.1, WP_026123471.1